Porphyrin metabolism - Denitrovibrio acetiphilus
KEGG pathway dap00860
Organism: Denitrovibrio acetiphilus (Prokaryotes > Bacteria > Deferribacterota > Denitrovibrio)
Genes are placed on KEGG's reference pathway by orthology. The organism may not use every step.
Class: Metabolism > Metabolism of cofactors and vitamins

Porphyrins are a group of chemical compounds with the backbone ring structure consisting of four linked pyrrole units. Metal complexes of porphyrins, as well as those of corrinoids with the one-carbon shorter ring structure, play important biological roles. They include iron-containing heme, magnesium-containing chlorophyll, nickel-containing coenzyme F430 and cobalt-containing cobamide (such as vitamin B12 coenzyme) as shown in this map.

Cobalamin biosynthesis, anaerobic, uroporphyrinogen III => sirohydrochlorin => cobyrinate a,c-diamide (module M00924, partly present)
1. Uroporphyrinogen III => Precorrin 2. 2 S-Adenosyl-L-methionine + Uroporphyrinogen III <=> 2 S-Adenosyl-L-homocysteine + Precorrin 2 (R03194, EC 2.1.1.107). Catalysed by uroporphyrin-III C-methyltransferase: Dacet_0170.
2. Precorrin 2 => Sirohydrochlorin. Precorrin 2 + NAD+ <=> Sirohydrochlorin + NADH + H+ (R03947, EC 1.3.1.76). Catalysed by precorrin-2 dehydrogenase: Dacet_0155.
3. Sirohydrochlorin => Cobalt-sirohydrochlorin. Sirohydrochlorin + Cobalt ion <=> Cobalt-sirohydrochlorin + 2 H+ (R05807, EC 4.99.1.3). Catalysed by sirohydrochlorin cobaltochelatase: Dacet_0164.
4. Cobalt-sirohydrochlorin => Cobalt-factor III. Cobalt-sirohydrochlorin + S-Adenosyl-L-methionine <=> Cobalt-factor III + S-Adenosyl-L-homocysteine (R05808, EC 2.1.1.151). Catalysed by precorrin-2/cobalt-factor-2 C20-methyltransferase: Dacet_0153.
5. Cobalt-factor III => Cobalt-precorrin 4. S-Adenosyl-L-methionine + Cobalt-factor III + Reduced acceptor <=> S-Adenosyl-L-homocysteine + Cobalt-precorrin 4 + Acceptor (R11580, EC 2.1.1.272). Catalysed by precorrin-3B C17-methyltransferase / cobalt-factor III methyltransferase: Dacet_0159.
6. Cobalt-precorrin 4 => Cobalt-precorrin 5A. Cobalt-precorrin 4 + S-Adenosyl-L-methionine <=> Cobalt-precorrin 5A + S-Adenosyl-L-homocysteine (R05810, EC 2.1.1.271). Catalysed by precorrin-4/cobalt-precorrin-4 C11-methyltransferase: Dacet_0161.
7. Cobalt-precorrin 5A => Cobalt-precorrin 5B. Cobalt-precorrin 5A + H2O <=> Cobalt-precorrin 5B + Acetaldehyde (R07772, EC 3.7.1.12). Catalysed by cobalt-precorrin 5A hydrolase: Dacet_0160.
8. Cobalt-precorrin 5B => Cobalt-precorrin 6. Cobalt-precorrin 5B + S-Adenosyl-L-methionine <=> Cobalt-precorrin 6 + S-Adenosyl-L-homocysteine (R07773, EC 2.1.1.195). Catalysed by cobalt-precorrin-5B (C1)-methyltransferase: Dacet_0163.
9. Cobalt-precorrin 6 => Cobalt-dihydro-precorrin 6. Cobalt-precorrin 6 + NADH + H+ <=> Cobalt-dihydro-precorrin 6 + NAD+ (R05812, EC 1.3.1.106). Catalysed by precorrin-6A/cobalt-precorrin-6A reductase: Dacet_0158.
10. Cobalt-dihydro-precorrin 6 => Cobalt-precorrin 7. Reaction R07774. No gene is listed for this step.
11. Cobalt-precorrin 7 => Cobalt-precorrin 8. Reaction R07775. No gene is listed for this step.
12. Cobalt-precorrin 8 <=> Cobyrinate (R05814, EC 5.4.99.60). Catalysed by precorrin-8X/cobalt-precorrin-8 methylmutase: Dacet_0157.
13. Cobyrinate => Cob(II)yrinate a,c diamide. Cobyrinate + 2 L-Glutamine + 2 ATP + 2 H2O <=> Cob(II)yrinate a,c diamide + 2 L-Glutamate + 2 ADP + 2 Orthophosphate (R05815, EC 6.3.5.11). Catalysed by cobyrinic acid a,c-diamide synthase: Dacet_0156.

Heme biosynthesis, plants and bacteria, glutamate => heme (module M00121, partly present)
1. L-Glutamate => L-Glutamyl-tRNA(Glu). tRNA(Glu) + L-Glutamate + ATP <=> L-Glutamyl-tRNA(Glu) + Diphosphate + AMP (R05578, EC 6.1.1.17). Catalysed by glutamyl-tRNA synthetase: Dacet_1018.
2. L-Glutamyl-tRNA(Glu) => (S)-4-Amino-5-oxopentanoate. L-Glutamyl-tRNA(Glu) + NADPH + H+ <=> (S)-4-Amino-5-oxopentanoate + tRNA(Glu) + NADP+ (R04109, EC 1.2.1.70). Catalysed by glutamyl-tRNA reductase: Dacet_2907.
3. (S)-4-Amino-5-oxopentanoate => 5-Aminolevulinate. 5-Aminolevulinate <=> (S)-4-Amino-5-oxopentanoate (R02272, EC 5.4.3.8). Catalysed by glutamate-1-semialdehyde 2,1-aminomutase: Dacet_2807, Dacet_0461.
4. 5-Aminolevulinate => Porphobilinogen. 2 5-Aminolevulinate <=> Porphobilinogen + 2 H2O (R00036, EC 4.2.1.24). Catalysed by porphobilinogen synthase: Dacet_2910.
5. Porphobilinogen => Hydroxymethylbilane. 4 Porphobilinogen + H2O <=> Hydroxymethylbilane + 4 Ammonia (R00084, EC 2.5.1.61). Catalysed by hydroxymethylbilane synthase: Dacet_2908.
6. Hydroxymethylbilane => Uroporphyrinogen III. Hydroxymethylbilane <=> Uroporphyrinogen III + H2O (R03165, EC 4.2.1.75). Catalysed by uroporphyrinogen-III synthase: Dacet_2909.
7. Uroporphyrinogen III => Coproporphyrinogen III. Uroporphyrinogen III <=> Coproporphyrinogen III + 4 CO2 (R03197, EC 4.1.1.37). Catalysed by uroporphyrinogen decarboxylase: Dacet_1258.
8. Coproporphyrinogen III => Protoporphyrinogen IX. Reaction R03220 or R06895. No gene is listed for this step.
9. Protoporphyrinogen IX => Protoporphyrin. Protoporphyrinogen IX + 3 Oxygen <=> Protoporphyrin + 3 Hydrogen peroxide (R03222, EC 1.3.3.4). Catalysed by protoporphyrinogen/coproporphyrinogen III oxidase: Dacet_0084. Alternatively: Protoporphyrinogen IX + 3 Quinone <=> Protoporphyrin + 3 Hydroquinone (R09489, EC 1.3.5.3). Catalysed by menaquinone-dependent protoporphyrinogen oxidase: Dacet_0824, Dacet_1035.
10. Protoporphyrin => Heme. Protoporphyrin + Fe2+ <=> Heme + 2 H+ (R00310, EC 4.98.1.1). Catalysed by protoporphyrin/coproporphyrin ferrochelatase: Dacet_1257.

Cobalamin biosynthesis, cobyrinate a,c-diamide => cobalamin (module M00122, partly present)
1. Cob(II)yrinate a,c diamide => Adenosyl cobyrinate a,c diamide. 2 ATP + 2 Cob(II)yrinate a,c diamide + [Reduced NADPH---hemoprotein reductase] <=> 2 Triphosphate + 2 Adenosyl cobyrinate a,c diamide + [Oxidized NADPH---hemoprotein reductase] (R12184, EC 2.5.1.17). Catalysed by cob(I)alamin adenosyltransferase: Dacet_1154.
2. Adenosyl cobyrinate a,c diamide => Adenosyl cobyrinate hexaamide. Adenosyl cobyrinate a,c diamide + 4 L-Glutamine + 4 ATP + 4 H2O <=> Adenosyl cobyrinate hexaamide + 4 L-Glutamate + 4 Orthophosphate + 4 ADP (R05225, EC 6.3.5.10). Catalysed by adenosylcobyric acid synthase: Dacet_0154.
3. Adenosyl cobyrinate hexaamide => Adenosyl cobinamide. ATP + Adenosyl cobyrinate hexaamide + (R)-1-Aminopropan-2-ol <=> ADP + Orthophosphate + Adenosyl cobinamide (R07302, EC 6.3.1.10). Catalysed by adenosylcobinamide-phosphate synthase: Dacet_0151.
4. Adenosyl cobinamide => Adenosyl cobinamide phosphate. Adenosyl cobinamide + ATP <=> Adenosyl cobinamide phosphate + ADP (R05221, EC 2.7.1.156). Catalysed by adenosylcobinamide kinase / adenosylcobinamide-phosphate guanylyltransferase: Dacet_0147. Alternatively: Adenosyl cobinamide + GTP <=> Adenosyl cobinamide phosphate + GDP (R06558, EC 2.7.1.156). Catalysed by adenosylcobinamide kinase / adenosylcobinamide-phosphate guanylyltransferase: Dacet_0147.
* Alternative to steps 3-4: Adenosyl cobyrinate hexaamide => Adenosyl cobinamide phosphate. Adenosyl cobyrinate hexaamide + D-1-Aminopropan-2-ol O-phosphate + ATP <=> Adenosyl cobinamide phosphate + ADP + Orthophosphate (R06529, EC 6.3.1.10). Catalysed by adenosylcobinamide-phosphate synthase: Dacet_0151.
5. Adenosyl cobinamide phosphate => Adenosine-GDP-cobinamide. Adenosyl cobinamide phosphate + GTP <=> Adenosine-GDP-cobinamide + Diphosphate (R05222, EC 2.7.7.62). Catalysed by adenosylcobinamide kinase / adenosylcobinamide-phosphate guanylyltransferase: Dacet_0147.
6. New starting compound: Dimethylbenzimidazole => N1-(5-Phospho-alpha-D-ribosyl)-5,6-dimethylbenzimidazole. Nicotinate D-ribonucleotide + Dimethylbenzimidazole <=> Nicotinate + N1-(5-Phospho-alpha-D-ribosyl)-5,6-dimethylbenzimidazole + H+ (R04148, EC 2.4.2.21). Catalysed by nicotinate-nucleotide--dimethylbenzimidazole phosphoribosyltransferase: Dacet_0148.
7. N1-(5-Phospho-alpha-D-ribosyl)-5,6-dimethylbenzimidazole => alpha-Ribazole. Reaction R04594. No gene is listed for this step.
8. Adenosine-GDP-cobinamide + alpha-Ribazole => Cobamide coenzyme. Cobamide coenzyme + GMP <=> Adenosine-GDP-cobinamide + alpha-Ribazole (R05223, EC 2.7.8.26). Catalysed by adenosylcobinamide-GDP ribazoletransferase: Dacet_0149.

Heme biosynthesis, bacteria, glutamyl-tRNA => coproporphyrin III => heme (module M00926, partly present)
1. L-Glutamyl-tRNA(Glu) => (S)-4-Amino-5-oxopentanoate. Reaction R04109 (Dacet_2907), as in step 2 of module M00121.
2. (S)-4-Amino-5-oxopentanoate => 5-Aminolevulinate. Reaction R02272 (Dacet_2807, Dacet_0461), as in step 3 of module M00121.
3. 5-Aminolevulinate => Porphobilinogen. Reaction R00036 (Dacet_2910), as in step 4 of module M00121.
4. Porphobilinogen => Hydroxymethylbilane. Reaction R00084 (Dacet_2908), as in step 5 of module M00121.
5. Hydroxymethylbilane => Uroporphyrinogen III. Reaction R03165 (Dacet_2909), as in step 6 of module M00121.
6. Uroporphyrinogen III => Coproporphyrinogen III. Reaction R03197 (Dacet_1258), as in step 7 of module M00121.
7. Coproporphyrinogen III => Coproporphyrin III. Coproporphyrinogen III + 3 Oxygen <=> Coproporphyrin III + 3 Hydrogen peroxide (R04178, EC 1.3.3.15). Catalysed by protoporphyrinogen/coproporphyrinogen III oxidase: Dacet_0084.
8. Coproporphyrin III => Fe-coproporphyrin III. Fe-coproporphyrin III + 2 H+ <=> Coproporphyrin III + Fe2+ (R11329, EC 4.99.1.9). Catalysed by protoporphyrin/coproporphyrin ferrochelatase: Dacet_1257.
9. Fe-coproporphyrin III => Heme. Reaction R11522. No gene is listed for this step.

Cobalamin biosynthesis, aerobic, uroporphyrinogen III => precorrin 2 => cobyrinate a,c-diamide (module M00925, partly present)
1. Uroporphyrinogen III => Precorrin 2. Reaction R03194 (Dacet_0170), as in step 1 of module M00924.
2. Precorrin 2 => Precorrin 3A. S-Adenosyl-L-methionine + Precorrin 2 <=> S-Adenosyl-L-homocysteine + Precorrin 3A + H+ (R03948, EC 2.1.1.130). Catalysed by precorrin-2/cobalt-factor-2 C20-methyltransferase: Dacet_0153.
3. Precorrin 3A => Precorrin 3B. Reaction R05217. No gene is listed for this step.
4. Precorrin 3B => Precorrin 4. S-Adenosyl-L-methionine + Precorrin 3B <=> S-Adenosyl-L-homocysteine + Precorrin 4 (R05180, EC 2.1.1.131). Catalysed by precorrin-3B C17-methyltransferase / cobalt-factor III methyltransferase: Dacet_0159.
5. Precorrin 4 => Precorrin 5. S-Adenosyl-L-methionine + Precorrin 4 <=> S-Adenosyl-L-homocysteine + Precorrin 5 (R05181, EC 2.1.1.133). Catalysed by precorrin-4/cobalt-precorrin-4 C11-methyltransferase: Dacet_0161.
6. Precorrin 5 => Precorrin 6X. Reaction R05219. No gene is listed for this step.
7. Precorrin 6X => Precorrin 6Y. Precorrin 6Y + NADP+ <=> Precorrin 6X + NADPH + H+ (R05150, EC 1.3.1.54). Catalysed by precorrin-6A/cobalt-precorrin-6A reductase: Dacet_0158.
8. Precorrin 6Y => Precorrin 8X. Reaction R05149. No gene is listed for this step.
9. Precorrin 8X <=> Hydrogenobyrinate (R05177, EC 5.4.99.61). Catalysed by precorrin-8X/cobalt-precorrin-8 methylmutase: Dacet_0157.
10. Hydrogenobyrinate => Hydrogenobyrinate a,c diamide. Hydrogenobyrinate + 2 L-Glutamine + 2 ATP + 2 H2O <=> Hydrogenobyrinate a,c diamide + 2 Orthophosphate + 2 L-Glutamate + 2 ADP (R05224, EC 6.3.5.9). Catalysed by cobyrinic acid a,c-diamide synthase: Dacet_0156.
11. Hydrogenobyrinate a,c diamide => Cob(II)yrinate a,c diamide. Reaction R05227. No gene is listed for this step.

Further reactions
* Fe-coproporphyrin III => Heme. Fe-coproporphyrin III + 2 S-Adenosyl-L-methionine <=> Heme + 2 CO2 + 2 5'-Deoxyadenosine + 2 L-Methionine (R12002, EC 1.3.98.6). Catalysed by AdoMet-dependent heme synthase: Dacet_1278.
* Cob(I)yrinate a,c diamide => Adenosyl cobyrinate a,c diamide. Cob(I)yrinate a,c diamide + ATP <=> Adenosyl cobyrinate a,c diamide + Triphosphate (R05220, EC 2.5.1.17). Catalysed by cob(I)alamin adenosyltransferase: Dacet_1154.
* Uroporphyrinogen I => Coproporphyrinogen I. Uroporphyrinogen I <=> Coproporphyrinogen I + 4 CO2 (R04972, EC 4.1.1.37). Catalysed by uroporphyrinogen decarboxylase: Dacet_1258.
* Fe2+ => Fe3+. Oxygen + 4 Fe2+ + 4 H+ <=> 4 Fe3+ + 2 H2O (R00078, EC 1.16.3.1). Catalysed by bacterioferritin: Dacet_2337.
* Heme => Heme O. Heme + H2O + trans,trans-Farnesyl diphosphate <=> Heme O + Diphosphate (R07411, EC 2.5.1.141). Catalysed by heme o synthase: Dacet_1004.
* Cobamide coenzyme => Adenosyl cobinamide phosphate. Cobamide coenzyme + H2O <=> Adenosyl cobinamide phosphate + alpha-Ribazole (R12857). Catalysed by adenosylcobalamin phosphodiesterase: Dacet_0152.
* Cob(I)alamin => Cobamide coenzyme. ATP + Cob(I)alamin <=> Triphosphate + Cobamide coenzyme (R01492, EC 2.5.1.17). Catalysed by cob(I)alamin adenosyltransferase: Dacet_1154.
* L-Threonine O-3-phosphate => D-1-Aminopropan-2-ol O-phosphate. L-Threonine O-3-phosphate <=> D-1-Aminopropan-2-ol O-phosphate + CO2 (R06530, EC 4.1.1.81). Catalysed by threonine-phosphate decarboxylase: Dacet_0150.
* Cobinamide => Adenosyl cobinamide. ATP + Cobinamide <=> Triphosphate + Adenosyl cobinamide (R07268, EC 2.5.1.17). Catalysed by cob(I)alamin adenosyltransferase: Dacet_1154.

Compounds on the reference map, across all species
L-Glutamate; Heme; Glycine; L-Threonine; Cobamide coenzyme; 5-Aminolevulinate; Bilirubin; Biliverdin; Cytochrome c; Cob(II)alamin; Siroheme; Cob(I)alamin; Porphobilinogen; Aquacob(III)alamin; Hydroxymethylbilane; Uroporphyrinogen III; Protoporphyrinogen IX; Hemoglobin; Chlorophyllide; Protoporphyrin; Precorrin 2; Uroporphyrin III; 4,5-Dioxopentanoate; Cyanocobalamin; Protochlorophyllide; L-Glutamyl-tRNA(Glu); Transferrin[Fe(II)]2; Dimethylbenzimidazole; Transferrin[Fe(III)]2; (R)-1-Aminopropan-2-ol; Coproporphyrinogen III; Aminoimidazole ribotide; Magnesium protoporphyrin; (S)-4-Amino-5-oxopentanoate; D-1-Aminopropan-2-ol O-phosphate; Magnesium protoporphyrin monomethyl ester; N1-(5-Phospho-alpha-D-ribosyl)-5,6-dimethylbenzimidazole; Chlorophyll a; Chlorophyll b; Uroporphyrinogen I; Uroporphyrin I; Coproporphyrinogen I; Coproporphyrin I; Coproporphyrin III; Precorrin 3A; Cobyrinate; Cobinamide; alpha-Ribazole; Coenzyme F430; Sirohydrochlorin; Apoferritin; Apotransferrin; Oxyhemoglobin; Myoglobin; Cytochrome a; Catalase; Peroxidase; (3Z)-Phycocyanobilin; Bilirubin beta-diglucuronide; L-Urobilinogen; I-Urobilinogen; D-Urobilinogen; L-Urobilin; Urobilin; D-Urobilin; Pheophytin a; Bacteriopheophytin; (3Z)-Phycoerythrobilin; (3Z)-Phytochromobilin; Precorrin 6Y; Precorrin 6X; Hydrogenobyrinate; Precorrin 3B; Precorrin 4; Precorrin 8X; Precorrin 5; Hydrogenobyrinate a,c diamide; Cob(II)yrinate a,c diamide; Cob(I)yrinate a,c diamide; Adenosyl cobyrinate a,c diamide; Adenosyl cobyrinate hexaamide; Adenosyl cobinamide; Adenosyl cobinamide phosphate; Adenosine-GDP-cobinamide; Bacteriochlorophyll a; Bacteriochlorophyll b; Cobalt-sirohydrochlorin; Cobalt-precorrin 4; Cobalt-precorrin 6; Cobalt-dihydro-precorrin 6; Cobalt-precorrin 8; 15,16-Dihydrobiliverdin; 13(1)-Hydroxy-magnesium-protoporphyrin IX 13-monomethyl ester; 13(1)-Oxo-magnesium-protoporphyrin IX 13-monomethyl ester; Divinylprotochlorophyllide; Divinyl chlorophyllide a; Divinylchlorophyll a; Zn-Bacteriochlorophyll a; L-Threonine O-3-phosphate; Fe2+; Fe3+; Heme A; Heme O; Cobalt-precorrin 5A; Cobalt-precorrin 5B; Cobalt-precorrin 7; 7(1)-Hydroxychlorophyllide a; Chlorophyllide b; Cobalt-factor III; Pheophorbide a; Red chlorophyll catabolite; Pyropheophorbide a; Primary fluorescent chlorophyll catabolite; 7(1)-Hydroxychlorophyll a; 3-Vinylbacteriochlorophyllide a; 3-Hydroxyethylbacteriochlorophyllide a; 3-Hydroxyethylchlorophyllide a; Bacteriochlorophyllide a; Bacteriochlorophyllide b; 8-Ethyl-12-methyl-3-vinylbacteriochlorophyllide d; Bacteriochlorophyllide d; Bacteriochlorophyllide c; Bacteriochlorophyll d; Bacteriochlorophyll c; Ferritin; 5-Oxo-delta-bilirubin; Geranylgeranyl bacteriochlorophyllide a; Fe-coproporphyrin III; 8,12-Diethyl-3-vinylbacteriochlorophyllide d; 12-Ethyl-8-propyl-3-vinylbacteriochlorophyllide d; 12-Ethyl-8-isobutyl-3-vinylbacteriochlorophyllide d; 8-Ethyl-12-methylbacteriochlorophyllide d; 8,12-Diethylbacteriochlorophyllide d; 12-Ethyl-8-propylbacteriochlorophyllide d; 12-Ethyl-8-isobutylbacteriochlorophyllide d; Geranylgeranyl bacteriochlorophyllide b; Nickel-sirohydrochlorin; Nickel-sirohydrochlorin a,c-diamide; 15,17(3)-Seco-F430-17(3)-acid; Bacteriochlorophyllide e; Biliverdin-IX-delta; Biliverdin-IX-beta; 5-Hydroxybenzimidazole; 12,18-Didecarboxysiroheme; Dihydro-heme d1; Heme d1; 5-Methoxybenzimidazole; 5-Methoxy-6-methylbenzimidazole

Related pathways
* Purine metabolism; Alanine, aspartate and glutamate metabolism; Glycine, serine and threonine metabolism; Riboflavin metabolism
